Cell wall organisation > sporopollenin > biosynthesis > long-chain fatty acid hydroxylase
Coffea canephora, MapMan bin assignment (PLAZA 5.0)

Identifier: 21.8.1.8
Parent bin: Cell wall organisation > sporopollenin > biosynthesis

Genes assigned to this bin (1):
- Cc11_g12750
